A KEGG organism pathway
Organism: Citrifermentans bemidjiense (Prokaryotes > Bacteria > Thermodesulfobacteriota > Citrifermentans)
Derived from the reference map by orthology, which does not show that the pathway is active here.

## Reaction sequence 1
1. Acetyl-CoA + Oxaloacetate <=> Citrate. Citrate + CoA <=> Acetyl-CoA + H2O + Oxaloacetate (R00351, EC 2.3.3.1). Catalysed by citrate synthase: gltA-1 (Gbem_1652), gltA-2 (Gbem_3905).
2. Citrate <=> Isocitrate. Citrate <=> cis-Aconitate + H2O (R01325, EC 4.2.1.3). Catalysed by aconitate hydratase 2 / 2-methylisocitrate dehydratase: acnB (Gbem_1294); aconitate hydratase A / 2-methylisocitrate dehydratase: acnA (Gbem_2173), Gbem_2258. Then: Isocitrate <=> cis-Aconitate + H2O (R01900, EC 4.2.1.3). Catalysed by aconitate hydratase 2 / 2-methylisocitrate dehydratase: acnB; aconitate hydratase A / 2-methylisocitrate dehydratase: acnA, Gbem_2258. Alternatively: Citrate <=> Isocitrate (R01324, EC 4.2.1.3). Catalysed by aconitate hydratase 2 / 2-methylisocitrate dehydratase: acnB; aconitate hydratase A / 2-methylisocitrate dehydratase: acnA, Gbem_2258.
3. Isocitrate => 2-Oxoglutarate. Isocitrate + NADP+ <=> Oxalosuccinate + NADPH + H+ (R01899, EC 1.1.1.42). Catalysed by isocitrate dehydrogenase: icd (Gbem_2901). Then: Oxalosuccinate <=> 2-Oxoglutarate + CO2 (R00268, EC 1.1.1.42). Catalysed by isocitrate dehydrogenase: icd. Alternatively: Isocitrate + NADP+ <=> 2-Oxoglutarate + CO2 + NADPH + H+ (R00267, EC 1.1.1.42). Catalysed by isocitrate dehydrogenase: icd.
4. 2-Oxoglutarate + Enzyme N6-(lipoyl)lysine => [Dihydrolipoyllysine-residue succinyltransferase] S-succinyldihydrolipoyllysine. 2-Oxoglutarate + Thiamin diphosphate <=> 3-Carboxy-1-hydroxypropyl-ThPP + CO2 (R00621, EC 1.2.4.2). Catalysed by 2-oxoglutarate dehydrogenase E1 component: sucA (Gbem_0704). Then: 3-Carboxy-1-hydroxypropyl-ThPP + Enzyme N6-(lipoyl)lysine <=> [Dihydrolipoyllysine-residue succinyltransferase] S-succinyldihydrolipoyllysine + Thiamin diphosphate (R03316, EC 1.2.4.2). Catalysed by 2-oxoglutarate dehydrogenase E1 component: sucA. Alternatively: 2-Oxoglutarate + Enzyme N6-(lipoyl)lysine <=> [Dihydrolipoyllysine-residue succinyltransferase] S-succinyldihydrolipoyllysine + CO2 (R01700, EC 1.2.4.2). Catalysed by 2-oxoglutarate dehydrogenase E1 component: sucA.
5. [Dihydrolipoyllysine-residue succinyltransferase] S-succinyldihydrolipoyllysine <=> Succinyl-CoA + Enzyme N6-(dihydrolipoyl)lysine. Succinyl-CoA + Enzyme N6-(dihydrolipoyl)lysine <=> CoA + [Dihydrolipoyllysine-residue succinyltransferase] S-succinyldihydrolipoyllysine (R02570, EC 2.3.1.61). Catalysed by 2-oxoglutarate dehydrogenase E2 component (dihydrolipoamide succinyltransferase): sucB (Gbem_0705).
6. Enzyme N6-(dihydrolipoyl)lysine <=> Enzyme N6-(lipoyl)lysine. Enzyme N6-(dihydrolipoyl)lysine + NAD+ <=> Enzyme N6-(lipoyl)lysine + NADH + H+ (R07618, EC 1.8.1.4). Catalysed by dihydrolipoyl dehydrogenase: lpdA-1 (Gbem_0706).
* Alternative to steps 4-5: 2-Oxoglutarate <=> Succinyl-CoA. 2 Reduced ferredoxin + Succinyl-CoA + CO2 + 2 H+ <=> 2 Oxidized ferredoxin + 2-Oxoglutarate + CoA (R01197, EC 1.2.7.11, 1.2.7.3). Catalysed by 2-oxoglutarate/2-oxoacid ferredoxin oxidoreductase subunit alpha: korA (Gbem_2898), vorA (Gbem_3086); 2-oxoglutarate/2-oxoacid ferredoxin oxidoreductase subunit beta: korB (Gbem_2897), vorB (Gbem_3085); 2-oxoglutarate ferredoxin oxidoreductase subunit delta: korD (Gbem_2899), vorD (Gbem_3087); 2-oxoglutarate ferredoxin oxidoreductase subunit gamma: korC (Gbem_2896), vorC (Gbem_3084).
7. Succinyl-CoA <=> Succinate. ATP + Succinate + CoA <=> ADP + Orthophosphate + Succinyl-CoA (R00405, EC 6.2.1.5). Catalysed by succinyl-CoA synthetase alpha subunit: sucD-1 (Gbem_0259), sucD-2 (Gbem_1465), sucD-3 (Gbem_3222); succinyl-CoA synthetase beta subunit: sucC-1 (Gbem_0260), sucC-2 (Gbem_1464), sucC-3 (Gbem_3223).
8. Succinate <=> Fumarate. Quinone + Succinate <=> Hydroquinone + Fumarate (R02164, EC 1.3.5.1). Catalysed by succinate dehydrogenase flavoprotein subunit: frdA (Gbem_3333); succinate dehydrogenase iron-sulfur subunit: frdB (Gbem_3332); succinate dehydrogenase cytochrome b subunit: frdC (Gbem_3334).
9. Fumarate <=> (S)-Malate. (S)-Malate <=> Fumarate + H2O (R01082, EC 4.2.1.2). Catalysed by fumarate hydratase, class I: fumB (Gbem_0889).
10. (S)-Malate <=> Oxaloacetate. (S)-Malate + NAD+ <=> Oxaloacetate + NADH + H+ (R00342, EC 1.1.1.37). Catalysed by malate dehydrogenase: mdh (Gbem_2900).

## Reaction sequence 2
1. Pyruvate + Thiamin diphosphate => 2-(alpha-Hydroxyethyl)thiamine diphosphate. Pyruvate + Thiamin diphosphate <=> 2-(alpha-Hydroxyethyl)thiamine diphosphate + CO2 (R00014, EC 1.2.4.1). Catalysed by pyruvate dehydrogenase E1 component subunit alpha: bkdA (Gbem_0459), pdhA (Gbem_2257); pyruvate dehydrogenase E1 component subunit beta: bkdB (Gbem_0460), pdhB (Gbem_2251).
2. 2-(alpha-Hydroxyethyl)thiamine diphosphate + Enzyme N6-(lipoyl)lysine <=> [Dihydrolipoyllysine-residue acetyltransferase] S-acetyldihydrolipoyllysine + Thiamin diphosphate (R03270, EC 1.2.4.1). Catalysed by pyruvate dehydrogenase E1 component subunit alpha: bkdA, pdhA; pyruvate dehydrogenase E1 component subunit beta: bkdB, pdhB.
3. [Dihydrolipoyllysine-residue acetyltransferase] S-acetyldihydrolipoyllysine <=> Acetyl-CoA + Enzyme N6-(dihydrolipoyl)lysine. Acetyl-CoA + Enzyme N6-(dihydrolipoyl)lysine <=> CoA + [Dihydrolipoyllysine-residue acetyltransferase] S-acetyldihydrolipoyllysine (R02569, EC 2.3.1.12). Catalysed by pyruvate dehydrogenase E2 component (dihydrolipoyllysine-residue acetyltransferase): bkdF (Gbem_0461), aceF (Gbem_2250).
* Alternative to steps 1-3: Pyruvate => Acetyl-CoA. Pyruvate + CoA + NAD+ <=> Acetyl-CoA + CO2 + NADH + H+ (R00209, EC 1.2.1.104). Catalysed by pyruvate dehydrogenase E1 component subunit alpha: bkdA, pdhA; pyruvate dehydrogenase E1 component subunit beta: bkdB, pdhB; dihydrolipoyl dehydrogenase: lpdA-1; pyruvate dehydrogenase E2 component (dihydrolipoyllysine-residue acetyltransferase): bkdF, aceF. Alternatively: 2 Reduced ferredoxin + Acetyl-CoA + CO2 + 2 H+ <=> 2 Oxidized ferredoxin + Pyruvate + CoA (R01196, EC 1.2.7.1, 1.2.7.11). Catalysed by 2-oxoglutarate/2-oxoacid ferredoxin oxidoreductase subunit alpha: korA, vorA; 2-oxoglutarate/2-oxoacid ferredoxin oxidoreductase subunit beta: korB, vorB; pyruvate-ferredoxin/flavodoxin oxidoreductase: por-1 (Gbem_0209), por-2 (Gbem_4034). Alternatively: Pyruvate + CoA + Oxidized flavodoxin <=> Acetyl-CoA + CO2 + Reduced flavodoxin (R10866, EC 1.2.8.1). Catalysed by pyruvate-ferredoxin/flavodoxin oxidoreductase: por-1, por-2.
4. Enzyme N6-(dihydrolipoyl)lysine <=> Enzyme N6-(lipoyl)lysine. Reaction R07618 (lpdA-1), as in step 6 of reaction sequence 1.

## Further reactions
* Oxaloacetate => Phosphoenolpyruvate. ATP + Oxaloacetate <=> ADP + Phosphoenolpyruvate + CO2 (R00341, EC 4.1.1.49). Catalysed by phosphoenolpyruvate carboxykinase (ATP): Gbem_0733.
* Oxaloacetate => Phosphoenolpyruvate. GTP + Oxaloacetate <=> GDP + Phosphoenolpyruvate + CO2 (R00431, EC 4.1.1.32). Catalysed by phosphoenolpyruvate carboxykinase (GTP): pckA (Gbem_0734).
* Oxaloacetate => Phosphoenolpyruvate. ITP + Oxaloacetate <=> IDP + Phosphoenolpyruvate + CO2 (R00726, EC 4.1.1.32). Catalysed by phosphoenolpyruvate carboxykinase (GTP): pckA.
* Fumarate <=> Succinate. Succinate + 2 Ferricytochrome c <=> Fumarate + 2 Ferrocytochrome c (R13137, EC 1.3.2.4). Catalysed by fumarate reductase (cytochrome): Gbem_3597, Gbem_4036.
* Pyruvate => Oxaloacetate. ATP + Pyruvate + HCO3- <=> ADP + Orthophosphate + Oxaloacetate (R00344, EC 6.4.1.1). Catalysed by pyruvate carboxylase: pyc (Gbem_0273).

Name of this pathway: Citrate cycle (TCA cycle) - Citrifermentans bemidjiense
KEGG pathway gbm00020
Class: Metabolism > Carbohydrate metabolism

The citrate cycle (TCA cycle, Krebs cycle) is an important aerobic pathway for the final steps of the oxidation of carbohydrates and fatty acids. The cycle starts with acetyl-CoA, the activated form of acetate, derived from glycolysis and pyruvate oxidation for carbohydrates and from beta oxidation of fatty acids. The two-carbon acetyl group in acetyl-CoA is transferred to the four-carbon compound of oxaloacetate to form the six-carbon compound of citrate. In a series of reactions two carbons in citrate are oxidized to CO2 and the reaction pathway supplies NADH for use in the oxidative phosphorylation and other metabolic processes. The pathway also supplies important precursor metabolites including 2-oxoglutarate. At the end of the cycle the remaining four-carbon part is transformed back to oxaloacetate. According to the genome sequence data, many organisms seem to lack genes for the full cycle, but contain genes for specific segments.

## Modules complete in this genome
* Citrate cycle, first carbon oxidation, oxaloacetate => 2-oxoglutarate (M00010)
* Citrate cycle, second carbon oxidation, 2-oxoglutarate => oxaloacetate (M00011)
* Gluconeogenesis, oxaloacetate => fructose-6P (M00003)
* Citrate cycle (TCA cycle, Krebs cycle) (M00009)
* Pyruvate oxidation, pyruvate => acetyl-CoA (M00307)
